Pathway: Oxidative phosphorylation - Acropora digitifera (stony coral)
KEGG pathway adf00190
Organism: Acropora digitifera (stony coral) (Eukaryotes > Animals > other Eumetazoa > Cnidarians)
Projected from a reference pathway through KEGG orthologs, so not all of it need apply to this organism.
Class: Metabolism > Energy metabolism

Reactions
  Succinate + Quinone => Fumarate + Hydroquinone. Quinone + Succinate <=> Hydroquinone + Fumarate (R02164, EC 1.3.5.1). Catalysed by succinate dehydrogenase (ubiquinone) flavoprotein subunit: 107331467, 107348916; succinate dehydrogenase (ubiquinone) iron-sulfur subunit: 107333862; succinate dehydrogenase (ubiquinone) cytochrome b560 subunit: 107335287; succinate dehydrogenase (ubiquinone) membrane anchor subunit: 107335288.
  Ubiquinone + NADH + H+ => Ubiquinol + NAD+. Ubiquinone + NADH + H+ + 4 H+ <=> Ubiquinol + NAD+ + 4 H+ (R11945, EC 7.1.1.2). Catalysed by NADH-ubiquinone oxidoreductase chain 1: ND1 (17674599); NADH-ubiquinone oxidoreductase chain 2: ND2 (17674589); NADH-ubiquinone oxidoreductase chain 3: ND3 (17674596); NADH-ubiquinone oxidoreductase chain 4L: ND4L (17674595); NADH-ubiquinone oxidoreductase chain 5: ND5 (17674600); NADH dehydrogenase (ubiquinone) Fe-S protein 1: 107330603, 107357119; NADH dehydrogenase (ubiquinone) Fe-S protein 2: 107330376; NADH dehydrogenase (ubiquinone) Fe-S protein 3: 107331669; NADH dehydrogenase (ubiquinone) Fe-S protein 7: 107335387; NADH dehydrogenase (ubiquinone) Fe-S protein 8: 107341498; NADH dehydrogenase (ubiquinone) flavoprotein 1: 107336901, 107336903; NADH dehydrogenase (ubiquinone) flavoprotein 2: 107358109.
  Ubiquinone + Succinate <=> Ubiquinol + Fumarate (R13223, EC 1.3.5.1). Catalysed by succinate dehydrogenase (ubiquinone) flavoprotein subunit: 107331467, 107348916; succinate dehydrogenase (ubiquinone) iron-sulfur subunit: 107333862.

Other genes on the map
  107353348: NADH dehydrogenase [ubiquinone] iron-sulfur protein 4, mitochondrial-like [K03937]
  107357053: NADH dehydrogenase [ubiquinone] iron-sulfur protein 6, mitochondrial-like [K03939]
  107356481: NADH dehydrogenase [ubiquinone] 1 alpha subcomplex subunit 3-like [K03947]
  107351322: cytochrome c oxidase subunit NDUFA4-like [K03948]
  107351326: cytochrome c oxidase subunit NDUFA4-like [K03948]
  107345012: NADH dehydrogenase [ubiquinone] 1 alpha subcomplex subunit 5-like [K03949]
  107349302: NADH dehydrogenase [ubiquinone] 1 alpha subcomplex subunit 6-like [K03950]
  107351330: NADH dehydrogenase [ubiquinone] 1 alpha subcomplex subunit 8-like [K03952]
  107329072: deoxyguanosine kinase-like [K03954]
  107338881: deoxyguanosine kinase-like [K03954]
  107353252: acyl carrier protein 2, mitochondrial-like [K03955]
  107328054: NADH dehydrogenase [ubiquinone] 1 alpha subcomplex subunit 11-like [K03956]
  107350265: NADH dehydrogenase [ubiquinone] 1 alpha subcomplex subunit 12-like [K11352]
  107338540: NADH dehydrogenase [ubiquinone] 1 alpha subcomplex subunit 13-like [K11353]
  107330412: NADH dehydrogenase [ubiquinone] 1 beta subcomplex subunit 7-like [K03963]
  107354006: NADH dehydrogenase [ubiquinone] 1 beta subcomplex subunit 7-like [K03963]
  107340418: NADH dehydrogenase [ubiquinone] 1 beta subcomplex subunit 8, mitochondrial-like [K03964]
  107345708: NADH dehydrogenase [ubiquinone] 1 beta subcomplex subunit 9-like [K03965]
  107354119: uncharacterized LOC107354119 [K03966]
  107342464: probable NADH dehydrogenase [K03885; EC 1.6.5.9]
  CYTB (17674588): cytochrome b [K00412]
  107342261: cytochrome c1, heme protein, mitochondrial-like [K00413]
  107336146: cytochrome b-c1 complex subunit 6, mitochondrial-like [K00416]
  107336147: cytochrome b-c1 complex subunit 6, mitochondrial-like [K00416]
  107343268: cytochrome b-c1 complex subunit 7-like [K00417]
  107351018: cytochrome b-c1 complex subunit 8-like [K00418]
  COX3 (17674593): cytochrome c oxidase subunit III [K02262]
  COX1 (17674598): cytochrome c oxidase subunit I [K02256; EC 7.1.1.9]
  COX2 (17674594): cytochrome c oxidase subunit II [K02261]
  107352219: cytochrome c oxidase subunit 4 isoform 2, mitochondrial-like [K02263]
  107337165: cytochrome c oxidase subunit 5B, mitochondrial-like [K02265]
  107336886: cytochrome c oxidase subunit 6A, mitochondrial-like [K02266]
  107332242: uncharacterized LOC107332242 [K02270]
  107351244: cytochrome c oxidase subunit 7C, mitochondrial-like [K02272]
  107351245: cytochrome c oxidase subunit 7C, mitochondrial-like [K02272]
  107332744: cytochrome c oxidase assembly protein COX11, mitochondrial-like [K02258]
  107347283: cytochrome c oxidase assembly protein COX11, mitochondrial-like [K02258]
  107344329: cytochrome c oxidase assembly protein COX15 homolog [K02259; EC 1.17.99.9]
  107344716: cytochrome c oxidase assembly protein COX15 homolog [K02259; EC 1.17.99.9]
  107332967: cytochrome c-like [K08738]
  107330038: ATP synthase subunit alpha, mitochondrial [K02132]
  107344607: ATP synthase subunit alpha, mitochondrial-like [K02132]
  107352830: ATP synthase subunit gamma, mitochondrial-like [K02136]
  107353640: ATP synthase subunit delta, mitochondrial-like [K02134]
  107354833: ATP synthase subunit delta, mitochondrial-like [K02134]
  107328404: ATP synthase subunit O, mitochondrial-like [K02137]
  107334929: ATP synthase F(0) complex subunit B1, mitochondrial-like [K02127]
  107336008: ATP synthase lipid-binding protein, mitochondrial-like [K02128]
  107336416: ATP synthase subunit d, mitochondrial-like [K02138]
  107355116: ATP synthase subunit e, mitochondrial-like [K02129]
  107339270: ATP synthase subunit g, mitochondrial-like [K02140]
  107358398: V-type proton ATPase catalytic subunit A isoform 2-like [K02145; EC 7.1.2.2]
  107348392: V-type proton ATPase subunit B-like [K02147]
  107345030: V-type proton ATPase subunit C-like [K02148]
  107347165: V-type proton ATPase subunit D-like [K02149]
  107336265: V-type proton ATPase subunit E-like [K02150]
  107335797: V-type proton ATPase subunit G-like [K02152]
  107336783: V-type proton ATPase subunit H-like [K02144]
  107332674: V-type proton ATPase 116 kDa subunit a isoform 1-like [K02154]
  107345015: V-type proton ATPase 16 kDa proteolipid subunit [K02155]
  107328572: V-type proton ATPase 21 kDa proteolipid subunit-like [K03661]
  107353064: V-type proton ATPase subunit S1-like [K03662]
  107333224: phospholysine phosphohistidine inorganic pyrophosphate phosphatase-like [K11725; EC 3.6.1.1, 3.1.3.-]
  107334581: inorganic pyrophosphatase-like [K11726; EC 3.6.1.1]

Modules complete in this genome
  Succinate dehydrogenase (ubiquinone) (M00148)
